Upstream protein: CCL18
Organism: Homo sapiens
Modification: phosphorylation
Evidence: text mining, prediction, high-throughput screens or automatic expansion of pathway diagrams; not curated as such by hand; the effect may be indirect
Protein name: C-C motif chemokine 18

Proteins and sites reported downstream:
- NDRG1: Thr346 [REACH; PMID 26457987]